ent-kaurene biosynthesis I

Organism: Citrus sinensis
Source: SweetorangeCyc enzyme list, placed on PMN pathways by enzyme name (computationally predicted pathway/genome database)

Steps:
1. geranylgeranyl diphosphate => (-)-ent-copalyl diphosphate (EC 5.5.1.13; 5.5.1.13-RXN)
   enzyme: ent-copalyl diphosphate synthase, encoded by ORANGE1.1G027637M.G, ORANGE1.1G003417M.G
2. (-)-ent-copalyl diphosphate => diphosphate + ent-kaurene (EC 4.2.3.19; 4.2.3.19-RXN)
   enzyme: ent-kaurene synthase, encoded by ORANGE1.1G004193M.G

Genes (3): ORANGE1.1G027637M.G, ORANGE1.1G003417M.G, ORANGE1.1G004193M.G

Identifier: PWY-5032
Pathway class: Gibberellin and Gibberellin Precursor Biosynthesis
Part of: superpathway of gibberellin GA12 biosynthesis
Linked pathways: ent-kaurene -> GA12 biosynthesis
Evidence in the reference record: experimental

Summary (from the reference record of this pathway):
General information: The biosynthesis of ent-kaurene represents the first committed step in the biosynthesis of gibberellins in the terpenoid biosynthesis. As diterpenoids, gibberellins are synthesized from the geranylgeranyl diphosphate (GGPP), which is also an essential precursor in the biosynthesis of several isoprenoids necessary for plant growth and development such as carotenoids, prenyl quinines, chlorophylls and formation of geranygeranylated proteins. GGPP synthase catalyzes the condensation of IPP (originating, in plants, from the plastidic methylerythritol phosphate pathway I) with an allylic prenyl diphosphate FPP to give GGPP. Cyclization of the linear GGPP to the tetracyclic ent-kaurene occurs in two steps; first GGPP is converted to the bicyclic compound ent-copalyl diphosphate by an enzyme called copalyl diphosphate synthase (CPS) which is then converted to ent-kaurene by an ent-kaurene synthase (KS). In Arabidopsis, these enzymes have been shown to be localized in plastids. In the fungi Gibberella fujikuroi and Phaeosphaeria spp. CPS and KS activities reside in the same protein, albeit in separate catalytic sites [PMID 9268298, 10644675, 10803977]. In plants, however, both activities are carried by two separate enzymes. In Arabidopsis CPS transcripts are present in much lower quantities than those of KS transcripts, indicating that CPS may act as a bottle-neck regulator functioning as a branch point in terpenoid biosynthesis, and committing to the synthesis of ent-kaurenoids and GAs.
